Vancomycin resistance - Psychrobacter sp. DAB_AL43B
KEGG pathway psyc01502
Organism: Psychrobacter sp. DAB_AL43B (Prokaryotes > Bacteria > other Gammaproteobacteria > Psychrobacter)
Derived from the reference map by orthology, which does not show that the pathway is active here.
Class: Human Diseases > Drug resistance: antimicrobial

[Genes]
  ddl (DABAL43B_2327): D-alanine-D-alanine ligase [K01921; EC 6.3.2.4]
  alr (DABAL43B_1353): alanine racemase [K01775; EC 5.1.1.1]
  murF (DABAL43B_2678): UDP-N-acetylmuramoylalanyl-D-glutamyl-2,6-diaminopimelate-D-alanyl-D-alanine ligase [K01929; EC 6.3.2.10]
  mraY (DABAL43B_2677): phospho-N-acetylmuramoyl-pentapeptide-transferase [K01000; EC 2.7.8.13]
  murG (DABAL43B_2329): undecaprenyldiphospho-muramoylpentapeptide beta-N-acetylglucosaminyltransferase [K02563; EC 2.4.1.227]
